MapMan bin: Nutrient uptake > metal homeostasis > iron > chelation-based strategy uptake > iron-mobilizing coumarin biosynthesis
Species: Lupinus albus
Database: MapMan bin assignment (PLAZA 5.0)
Identifier: 25.4.2.2.3
Parent bin: Nutrient uptake > metal homeostasis > iron > chelation-based strategy uptake
Child terms with annotated genes: Nutrient uptake > metal homeostasis > iron > chelation-based strategy uptake > iron-mobilizing coumarin biosynthesis > feruloyl-CoA 6-hydroxylase (1); Nutrient uptake > metal homeostasis > iron > chelation-based strategy uptake > iron-mobilizing coumarin biosynthesis > scopoletin 8-hydroxylase (2)

Nutrient uptake > metal homeostasis > iron > chelation-based strategy uptake > iron-mobilizing coumarin biosynthesis > feruloyl-CoA 6-hydroxylase (1):
Lalb_Chr13g0290931

Nutrient uptake > metal homeostasis > iron > chelation-based strategy uptake > iron-mobilizing coumarin biosynthesis > scopoletin 8-hydroxylase (2):
Lalb_Chr01g0015881 Lalb_Chr20g0108651
